Target: Ppp1r14d
Organism: Rattus norvegicus (translated from human by orthology)
Identifier: Q8K3F4
Protein name: Protein phosphatase 1 regulatory subunit 14D

Regulation collected from pathway and interaction resources:
- Prkca acts on Ppp1r14d [PhosphoNetworks, PhosphoSite, phosphoELM; PMID 12974676]
- Signalling regulators without a cited paper, each acts on Ppp1r14d: Prkaca, Prkx [PhosphoSite, phosphoELM]
- Phosphorylation at Thr59 by Prkca [KEA, PhosphoNetworks, PhosphoSite, phosphoELM; PMID 12974676]; Prkaca [PhosphoSite, phosphoELM]; Prkx [PhosphoSite, phosphoELM]